A KEGG organism pathway
Organism: Methanobacterium congolense (Prokaryotes > Archaea > Methanobacteriota > Methanobacterium)
Derived from the reference map by orthology, which does not show that the pathway is active here.

## Reactions
  di-trans,poly-cis-Undecaprenyl diphosphate => di-trans,poly-cis-Undecaprenyl phosphate. di-trans,poly-cis-Undecaprenyl diphosphate + H2O <=> di-trans,poly-cis-Undecaprenyl phosphate + Orthophosphate (R05627, EC 3.6.1.27). Catalysed by undecaprenyl-diphosphatase: uppP (MCBB_2342).
  CDP-ribitol + Und-PP-GlcNAc-ManNAc-GroP-RboP => PolyRboP-WTA. n CDP-ribitol + Und-PP-GlcNAc-ManNAc-GroP-RboP <=> n CMP + PolyRboP-WTA (R12865, EC 2.7.8.47). Catalysed by CDP-ribitol ribitolphosphotransferase / teichoic acid ribitol-phosphate polymerase: tarL (MCBB_1531).
  (GlcNAc)1 (Gro)2 (ManNAc)1 (P)2 (PP-Und)1 + CDP-ribitol => (GlcNAc)1 (Gro)2 (ManNAc)1 (Rib-ol)1 (*)1 (P)3 (PP-Und)1. n CDP-ribitol + G13172 <=> n CMP + G13173 (R12869, EC 2.7.8.14). Catalysed by CDP-ribitol ribitolphosphotransferase / teichoic acid ribitol-phosphate polymerase: tarL.

This pathway is Teichoic acid biosynthesis - Methanobacterium congolense.
KEGG pathway mcub00552
Class: Metabolism > Glycan biosynthesis and metabolism
